Cellular respiration > oxidative phosphorylation > NADH dehydrogenase complex > non-core modules > beta subcomplex > component NDUFB11
Marchantia polymorpha, MapMan bin assignment (PLAZA 5.0)

Identifier: 2.4.1.4.2.9
Parent bin: Cellular respiration > oxidative phosphorylation > NADH dehydrogenase complex > non-core modules > beta subcomplex

Genes assigned to this bin (1):
- Mapoly0006s0067
